EMBL GEMs Gordonia neofelifaecis NRRL B 59395: Glycolysis / Gluconeogenesis
Organism: Gordonia neofelifaecis NRRL B 59395
24 reactions and 24 genes.
The model file names no subsystems; reactions are grouped by the subsystem or pathway that their identifiers have in BiGG, VMH, KEGG or MetaCyc, so a group may be only a fragment of its pathway.

- Ethanol + NADP+ ⇌ Acetaldehyde + H+ + NADPH in the cytosol. Alcohol dehydrogenase (ethanol, NADP) (EC 1.1.1.1, 1.1.1.184, 1.1.1.2), encoded by WP_009681146.1.
- D-Glycerate 2-phosphate ⇌ H2O + Phosphoenolpyruvate in the cytosol. Enolase (EC 4.2.1.11), encoded by WP_009677741.1.
- ADP + H+ + Phosphoenolpyruvate → ATP + Pyruvate in the cytosol. Pyruvate kinase (EC 2.7.1.40), encoded by WP_009678612.1.
- L-Lactate + NAD+ ⇌ H+ + NADH + Pyruvate in the cytosol. L-lactate dehydrogenase (EC 1.1.1.27), encoded by WP_009680800.1.
- CoA + NAD+ + Pyruvate → Acetyl-CoA + CO2 + NADH in the cytosol. Pyruvate dehydrogenase (EC 2.3.1.12), encoded by WP_009678433.1 and WP_009678474.1 and WP_009679132.1.
- ATP + H2O + Pyruvate → AMP + 2 H+ + Phosphoenolpyruvate + Phosphate in the cytosol. Phosphoenolpyruvate synthase (EC 2.7.9.2), encoded by WP_009681081.1.
- Beta D glucose 6 phosphate ⇌ D-Fructose 6-phosphate in the cytosol. Glucose 6 phosphate isomerase (EC 5.3.1.9), no gene assigned.
- ATP + D-Fructose 6-phosphate → ADP + D-Fructose 1,6-bisphosphate + H+ in the cytosol. Phosphofructokinase (EC 2.7.1.11), encoded by WP_009677522.1.
- D-Fructose 1,6-bisphosphate ⇌ Dihydroxyacetone phosphate + Glyceraldehyde 3-phosphate in the cytosol. Fructose-bisphosphate aldolase (EC 4.1.2.13), encoded by WP_009680065.1.
- Dihydroxyacetone phosphate ⇌ Glyceraldehyde 3-phosphate in the cytosol. Triose-phosphate isomerase (EC 5.3.1.1), encoded by WP_009678172.1.
- Glyceraldehyde 3-phosphate + NAD+ + Phosphate ⇌ 3-Phospho-D-glyceroyl phosphate + H+ + NADH in the cytosol. Glyceraldehyde-3-phosphate dehydrogenase (EC 1.2.1.59), encoded by WP_009678170.1.
- 3-Phospho-D-glycerate + ATP ⇌ 3-Phospho-D-glyceroyl phosphate + ADP in the cytosol. Phosphoglycerate kinase (EC 2.7.2.3), encoded by WP_009678171.1.
- D-Fructose 1,6-bisphosphate + H2O → D-Fructose 6-phosphate + Phosphate in the cytosol. Fructose-bisphosphatase (EC 3.1.3.11), encoded by WP_009677841.1.
- D-Glucose 6-phosphate ⇌ D-Fructose 6-phosphate in the cytosol. Glucose-6-phosphate isomerase (EC 5.3.1.9), encoded by WP_009679655.1.
- NAD+ + Dihydrolipolprotein → H+ + NADH + Lipoylprotein in the cytosol. Glycine-cleavage complex (EC 1.8.1.4), no gene assigned.
- GTP + Oxaloacetate → CO2 + GDP + Phosphoenolpyruvate in the cytosol. PEPCK re (EC 4.1.1.32), encoded by WP_009679509.1.
- D-Glycerate 2-phosphate ⇌ 3-Phospho-D-glycerate in the cytosol. Phosphoglycerate mutase (EC 5.4.2.12), encoded by WP_009678449.1 or WP_009679007.1 or WP_009679033.1 or WP_009680001.1.
- D-Glucose 6-phosphate + H2O → D-Glucose + Phosphate in the cytosol. Glucose-6-phosphate phosphatase (EC 3.1.3.9), encoded by WP_009677354.1.
- ATP + D-Glucose → ADP + D-Glucose 6-phosphate + H+ in the cytosol. Hexokinase (D-glucose:ATP) (EC 2.7.1.2), encoded by WP_009678509.1.
- Glycogen → Branching glycogen in the cytosol. 1,4-alpha-glucan branching enzyme (glycogen -> bglycogen) (EC 2.4.1.18), encoded by WP_009680976.1.
- Branching glycogen → Glycogen in the cytosol. Glycogen debranching enzyme (bglycogen -> glycogen) (EC 2.4.1.18), no gene assigned.
- Glycogen + Phosphate → D-Glucose 1-phosphate in the cytosol. Glycogen phosphorylase, encoded by WP_009680976.1.
- ATP + D-Glucose 1-phosphate + H+ → ADPglucose + Diphosphate in the cytosol. Glucose-1-phosphate adenylyltransferase (EC 2.7.7.27), encoded by WP_009677457.1.
- ADPglucose → ADP + Glycogen + H+ in the cytosol. Glycogen synthase (ADPGlc) (EC 2.4.1.21), no gene assigned.

Genes: WP_009681146.1, WP_009677741.1, WP_009680065.1, WP_009677841.1, WP_009677354.1, WP_009678170.1, WP_009680976.1, WP_009677457.1, WP_009678509.1, WP_009680800.1, WP_009678433.1, WP_009678474.1, WP_009679132.1, WP_009679509.1, WP_009677522.1, WP_009679655.1, WP_009678171.1, WP_009678449.1, WP_009679007.1, WP_009679033.1, WP_009680001.1, WP_009681081.1, WP_009678612.1, WP_009678172.1